Propanoyl-CoA degradation in Myotis brandtii

Class: Metabolic intermediate metabolism. Proteins placed by automatic annotation (unreviewed entries).

Sub-pathway: succinyl-CoA from propanoyl-CoA
Step 1 of 3: propionyl-CoA carboxylase (EC 6.4.1.3). Genes: D623_10007322 (S7NV84)
  propanoyl-CoA + hydrogencarbonate + ATP = (S)-methylmalonyl-CoA + ADP + phosphate + H(+) [RHEA:23720]
  butanoyl-CoA + hydrogencarbonate + ATP = (2S)-ethylmalonyl-CoA + ADP + phosphate + H(+) [RHEA:59520]
